Pathway: Fatty acid biosynthesis - Arsenophonus nasoniae
KEGG pathway ans00061
Organism: Arsenophonus nasoniae (Prokaryotes > Bacteria > Enterobacteria > Arsenophonus)
Projected from a reference pathway through KEGG orthologs, so not all of it need apply to this organism.
Class: Metabolism > Lipid metabolism

Fatty acid biosynthesis, elongation (module M00083, complete in this genome)
1) Acetyl-[acyl-carrier protein] + Malonyl-[acyl-carrier protein] => Acetoacetyl-[acp]. Acetyl-[acyl-carrier protein] + Malonyl-[acyl-carrier protein] <=> Acetoacetyl-[acp] + CO2 + Acyl-carrier protein (R04355, EC 2.3.1.179, 2.3.1.41). Catalysed by 3-oxoacyl-[acyl-carrier-protein] synthase I: fabB (ArsFIN_26790); 3-oxoacyl-[acyl-carrier-protein] synthase II: fabF (ArsFIN_24940).
2) Acetoacetyl-[acp] <=> (3R)-3-Hydroxybutanoyl-[acyl-carrier protein]. (3R)-3-Hydroxybutanoyl-[acyl-carrier protein] + NADP+ <=> Acetoacetyl-[acp] + NADPH + H+ (R04533, EC 1.1.1.100). Catalysed by 3-oxoacyl-[acyl-carrier protein] reductase: fabG (ArsFIN_24960).
3) (3R)-3-Hydroxybutanoyl-[acyl-carrier protein] <=> But-2-enoyl-[acyl-carrier protein]. (3R)-3-Hydroxybutanoyl-[acyl-carrier protein] <=> But-2-enoyl-[acyl-carrier protein] + H2O (R04428, EC 4.2.1.59). Catalysed by 3-hydroxyacyl-[acyl-carrier protein] dehydratase / trans-2-decenoyl-[acyl-carrier protein] isomerase: fabA (ArsFIN_14010); 3-hydroxyacyl-[acyl-carrier-protein] dehydratase: fabZ (ArsFIN_06280).
4) But-2-enoyl-[acyl-carrier protein] <=> Butyryl-[acp]. Butyryl-[acp] + NAD+ <=> But-2-enoyl-[acyl-carrier protein] + NADH + H+ (R04429, EC 1.3.1.9). Catalysed by enoyl-[acyl-carrier protein] reductase I: fabI (ArsFIN_21230). Alternatively: Butyryl-[acp] + NADP+ <=> But-2-enoyl-[acyl-carrier protein] + NADPH + H+ (R04430, EC 1.3.1.10). Catalysed by enoyl-[acyl-carrier protein] reductase I: fabI.
5) Butyryl-[acp] + Malonyl-[acyl-carrier protein] => 3-Oxohexanoyl-[acp]. Butyryl-[acp] + Malonyl-[acyl-carrier protein] <=> 3-Oxohexanoyl-[acp] + CO2 + Acyl-carrier protein (R04952, EC 2.3.1.179, 2.3.1.41). Catalysed by 3-oxoacyl-[acyl-carrier-protein] synthase I: fabB; 3-oxoacyl-[acyl-carrier-protein] synthase II: fabF.
6) 3-Oxohexanoyl-[acp] <=> (3R)-3-Hydroxyhexanoyl-[acyl-carrier protein]. (3R)-3-Hydroxyhexanoyl-[acyl-carrier protein] + NADP+ <=> 3-Oxohexanoyl-[acp] + NADPH + H+ (R04953, EC 1.1.1.100). Catalysed by 3-oxoacyl-[acyl-carrier protein] reductase: fabG.
7) (3R)-3-Hydroxyhexanoyl-[acyl-carrier protein] <=> trans-Hex-2-enoyl-[acp]. (3R)-3-Hydroxyhexanoyl-[acyl-carrier protein] <=> trans-Hex-2-enoyl-[acp] + H2O (R04954, EC 4.2.1.59). Catalysed by 3-hydroxyacyl-[acyl-carrier protein] dehydratase / trans-2-decenoyl-[acyl-carrier protein] isomerase: fabA; 3-hydroxyacyl-[acyl-carrier-protein] dehydratase: fabZ.
8) trans-Hex-2-enoyl-[acp] <=> Hexanoyl-[acp]. Hexanoyl-[acp] + NAD+ <=> trans-Hex-2-enoyl-[acp] + NADH + H+ (R04955, EC 1.3.1.9). Catalysed by enoyl-[acyl-carrier protein] reductase I: fabI. Alternatively: Hexanoyl-[acp] + NADP+ <=> trans-Hex-2-enoyl-[acp] + NADPH + H+ (R04956, EC 1.3.1.10). Catalysed by enoyl-[acyl-carrier protein] reductase I: fabI.
9) Hexanoyl-[acp] + Malonyl-[acyl-carrier protein] => 3-Oxooctanoyl-[acp]. Hexanoyl-[acp] + Malonyl-[acyl-carrier protein] <=> 3-Oxooctanoyl-[acp] + CO2 + Acyl-carrier protein (R04957, EC 2.3.1.179, 2.3.1.41). Catalysed by 3-oxoacyl-[acyl-carrier-protein] synthase I: fabB; 3-oxoacyl-[acyl-carrier-protein] synthase II: fabF.
10) 3-Oxooctanoyl-[acp] <=> (3R)-3-Hydroxyoctanoyl-[acyl-carrier protein]. (3R)-3-Hydroxyoctanoyl-[acyl-carrier protein] + NADP+ <=> 3-Oxooctanoyl-[acp] + NADPH + H+ (R04536, EC 1.1.1.100). Catalysed by 3-oxoacyl-[acyl-carrier protein] reductase: fabG.
11) (3R)-3-Hydroxyoctanoyl-[acyl-carrier protein] <=> trans-Oct-2-enoyl-[acp]. (3R)-3-Hydroxyoctanoyl-[acyl-carrier protein] <=> trans-Oct-2-enoyl-[acp] + H2O (R04537, EC 4.2.1.59). Catalysed by 3-hydroxyacyl-[acyl-carrier protein] dehydratase / trans-2-decenoyl-[acyl-carrier protein] isomerase: fabA; 3-hydroxyacyl-[acyl-carrier-protein] dehydratase: fabZ.
12) trans-Oct-2-enoyl-[acp] <=> Octanoyl-[acp]. Octanoyl-[acp] + NAD+ <=> trans-Oct-2-enoyl-[acp] + NADH + H+ (R04958, EC 1.3.1.9). Catalysed by enoyl-[acyl-carrier protein] reductase I: fabI. Alternatively: Octanoyl-[acp] + NADP+ <=> trans-Oct-2-enoyl-[acp] + NADPH + H+ (R04959, EC 1.3.1.10). Catalysed by enoyl-[acyl-carrier protein] reductase I: fabI.
13) Octanoyl-[acp] + Malonyl-[acyl-carrier protein] => 3-Oxodecanoyl-[acp]. Octanoyl-[acp] + Malonyl-[acyl-carrier protein] <=> 3-Oxodecanoyl-[acp] + CO2 + Acyl-carrier protein (R04960, EC 2.3.1.179, 2.3.1.41). Catalysed by 3-oxoacyl-[acyl-carrier-protein] synthase I: fabB; 3-oxoacyl-[acyl-carrier-protein] synthase II: fabF.
14) 3-Oxodecanoyl-[acp] <=> (3R)-3-Hydroxydecanoyl-[acyl-carrier protein]. (3R)-3-Hydroxydecanoyl-[acyl-carrier protein] + NADP+ <=> 3-Oxodecanoyl-[acp] + NADPH (R04534, EC 1.1.1.100). Catalysed by 3-oxoacyl-[acyl-carrier protein] reductase: fabG.
15) (3R)-3-Hydroxydecanoyl-[acyl-carrier protein] <=> trans-Dec-2-enoyl-[acp]. (3R)-3-Hydroxydecanoyl-[acyl-carrier protein] <=> trans-Dec-2-enoyl-[acp] + H2O (R04535, EC 4.2.1.59). Catalysed by 3-hydroxyacyl-[acyl-carrier protein] dehydratase / trans-2-decenoyl-[acyl-carrier protein] isomerase: fabA; 3-hydroxyacyl-[acyl-carrier-protein] dehydratase: fabZ.
16) trans-Dec-2-enoyl-[acp] <=> Decanoyl-[acp]. Decanoyl-[acp] + NAD+ <=> trans-Dec-2-enoyl-[acp] + NADH + H+ (R04961, EC 1.3.1.9). Catalysed by enoyl-[acyl-carrier protein] reductase I: fabI. Alternatively: Decanoyl-[acp] + NADP+ <=> trans-Dec-2-enoyl-[acp] + NADPH + H+ (R04962, EC 1.3.1.10). Catalysed by enoyl-[acyl-carrier protein] reductase I: fabI.
17) Decanoyl-[acp] + Malonyl-[acyl-carrier protein] => 3-Oxododecanoyl-[acp]. Decanoyl-[acp] + Malonyl-[acyl-carrier protein] <=> 3-Oxododecanoyl-[acp] + CO2 + Acyl-carrier protein (R04963, EC 2.3.1.179, 2.3.1.41). Catalysed by 3-oxoacyl-[acyl-carrier-protein] synthase I: fabB; 3-oxoacyl-[acyl-carrier-protein] synthase II: fabF.
18) 3-Oxododecanoyl-[acp] <=> (3R)-3-Hydroxydodecanoyl-[acyl-carrier protein]. (3R)-3-Hydroxydodecanoyl-[acyl-carrier protein] + NADP+ <=> 3-Oxododecanoyl-[acp] + NADPH + H+ (R04964, EC 1.1.1.100). Catalysed by 3-oxoacyl-[acyl-carrier protein] reductase: fabG.
19) (3R)-3-Hydroxydodecanoyl-[acyl-carrier protein] <=> trans-Dodec-2-enoyl-[acp]. (3R)-3-Hydroxydodecanoyl-[acyl-carrier protein] <=> trans-Dodec-2-enoyl-[acp] + H2O (R04965, EC 4.2.1.59). Catalysed by 3-hydroxyacyl-[acyl-carrier protein] dehydratase / trans-2-decenoyl-[acyl-carrier protein] isomerase: fabA; 3-hydroxyacyl-[acyl-carrier-protein] dehydratase: fabZ.
20) trans-Dodec-2-enoyl-[acp] <=> Dodecanoyl-[acyl-carrier protein]. Dodecanoyl-[acyl-carrier protein] + NAD+ <=> trans-Dodec-2-enoyl-[acp] + NADH + H+ (R04724, EC 1.3.1.9). Catalysed by enoyl-[acyl-carrier protein] reductase I: fabI. Alternatively: Dodecanoyl-[acyl-carrier protein] + NADP+ <=> trans-Dodec-2-enoyl-[acp] + NADPH + H+ (R04725, EC 1.3.1.10). Catalysed by enoyl-[acyl-carrier protein] reductase I: fabI.
21) Dodecanoyl-[acyl-carrier protein] + Malonyl-[acyl-carrier protein] => 3-Oxotetradecanoyl-[acp]. Dodecanoyl-[acyl-carrier protein] + Malonyl-[acyl-carrier protein] <=> 3-Oxotetradecanoyl-[acp] + CO2 + Acyl-carrier protein (R04726, EC 2.3.1.179, 2.3.1.41). Catalysed by 3-oxoacyl-[acyl-carrier-protein] synthase I: fabB; 3-oxoacyl-[acyl-carrier-protein] synthase II: fabF.
22) 3-Oxotetradecanoyl-[acp] <=> (3R)-3-Hydroxytetradecanoyl-[acyl-carrier protein]. (3R)-3-Hydroxytetradecanoyl-[acyl-carrier protein] + NADP+ <=> 3-Oxotetradecanoyl-[acp] + NADPH + H+ (R04566, EC 1.1.1.100). Catalysed by 3-oxoacyl-[acyl-carrier protein] reductase: fabG.
23) (3R)-3-Hydroxytetradecanoyl-[acyl-carrier protein] <=> trans-Tetradec-2-enoyl-[acp]. (3R)-3-Hydroxytetradecanoyl-[acyl-carrier protein] <=> trans-Tetradec-2-enoyl-[acp] + H2O (R04568, EC 4.2.1.59). Catalysed by 3-hydroxyacyl-[acyl-carrier protein] dehydratase / trans-2-decenoyl-[acyl-carrier protein] isomerase: fabA; 3-hydroxyacyl-[acyl-carrier-protein] dehydratase: fabZ.
24) trans-Tetradec-2-enoyl-[acp] <=> Tetradecanoyl-[acp]. Tetradecanoyl-[acp] + NAD+ <=> trans-Tetradec-2-enoyl-[acp] + NADH + H+ (R04966, EC 1.3.1.9). Catalysed by enoyl-[acyl-carrier protein] reductase I: fabI. Alternatively: Tetradecanoyl-[acp] + NADP+ <=> trans-Tetradec-2-enoyl-[acp] + NADPH + H+ (R04967, EC 1.3.1.10). Catalysed by enoyl-[acyl-carrier protein] reductase I: fabI.
25) Tetradecanoyl-[acp] + Malonyl-[acyl-carrier protein] => 3-Oxohexadecanoyl-[acp]. Tetradecanoyl-[acp] + Malonyl-[acyl-carrier protein] <=> 3-Oxohexadecanoyl-[acp] + CO2 + Acyl-carrier protein (R04968, EC 2.3.1.179, 2.3.1.41). Catalysed by 3-oxoacyl-[acyl-carrier-protein] synthase I: fabB; 3-oxoacyl-[acyl-carrier-protein] synthase II: fabF.
26) 3-Oxohexadecanoyl-[acp] <=> (3R)-3-Hydroxypalmitoyl-[acyl-carrier protein]. (3R)-3-Hydroxypalmitoyl-[acyl-carrier protein] + NADP+ <=> 3-Oxohexadecanoyl-[acp] + NADPH + H+ (R04543, EC 1.1.1.100). Catalysed by 3-oxoacyl-[acyl-carrier protein] reductase: fabG.
27) (3R)-3-Hydroxypalmitoyl-[acyl-carrier protein] <=> trans-Hexadec-2-enoyl-[acp]. (3R)-3-Hydroxypalmitoyl-[acyl-carrier protein] <=> trans-Hexadec-2-enoyl-[acp] + H2O (R04544, EC 4.2.1.59). Catalysed by 3-hydroxyacyl-[acyl-carrier protein] dehydratase / trans-2-decenoyl-[acyl-carrier protein] isomerase: fabA; 3-hydroxyacyl-[acyl-carrier-protein] dehydratase: fabZ.
28) trans-Hexadec-2-enoyl-[acp] <=> Hexadecanoyl-[acp]. Hexadecanoyl-[acp] + NAD+ <=> trans-Hexadec-2-enoyl-[acp] + NADH + H+ (R04969, EC 1.3.1.9). Catalysed by enoyl-[acyl-carrier protein] reductase I: fabI. Alternatively: Hexadecanoyl-[acp] + NADP+ <=> trans-Hexadec-2-enoyl-[acp] + NADPH + H+ (R04970, EC 1.3.1.10). Catalysed by enoyl-[acyl-carrier protein] reductase I: fabI.

Fatty acid biosynthesis, initiation (module M00082, complete in this genome)
1) Acetyl-CoA <=> Malonyl-CoA. ATP + Acetyl-CoA + HCO3- <=> ADP + Orthophosphate + Malonyl-CoA (R00742, EC 6.4.1.2). Catalysed by acetyl-CoA carboxylase, biotin carboxylase subunit: accC (ArsFIN_39550); acetyl-CoA carboxylase carboxyl transferase subunit alpha: accA (ArsFIN_06330); acetyl-CoA carboxylase carboxyl transferase subunit beta: accD (ArsFIN_26720); acetyl-CoA carboxylase biotin carboxyl carrier protein: accB (ArsFIN_39540).
2) Malonyl-CoA => Malonyl-[acyl-carrier protein]. Malonyl-CoA + Acyl-carrier protein <=> CoA + Malonyl-[acyl-carrier protein] (R01626, EC 2.3.1.39). Catalysed by [acyl-carrier-protein] S-malonyltransferase: fabD (ArsFIN_24970).
3) From the substrate of step 1: Acetyl-CoA => Acetyl-[acyl-carrier protein]. Reaction R01624. No gene is listed for this step.
4) Acetyl-[acyl-carrier protein] + Malonyl-[acyl-carrier protein] => Acetoacetyl-[acp]. Reaction R04355 (fabB, fabF), as in step 1 of module M00083.
* Alternative to steps 3-4: Acetyl-CoA + Malonyl-[acyl-carrier protein] => Acetoacetyl-[acp]. Acetyl-CoA + Malonyl-[acyl-carrier protein] <=> Acetoacetyl-[acp] + CoA + CO2 (R10707, EC 2.3.1.180). Catalysed by 3-oxoacyl-[acyl-carrier-protein] synthase III: ArsFIN_17380, fabH (ArsFIN_24980).

Further reactions
* Hexadecanoic acid => Palmitoyl-CoA. ATP + Hexadecanoic acid + CoA <=> AMP + Palmitoyl-CoA + Diphosphate (R01280, EC 6.2.1.3). Catalysed by long-chain-fatty-acid---CoA ligase: fadD (ArsFIN_18550), ArsFIN_32220.
* Acyl-[acyl-carrier protein] + Malonyl-[acyl-carrier protein] => 3-Oxoacyl-[acyl-carrier protein]. Acyl-[acyl-carrier protein] + Malonyl-[acyl-carrier protein] <=> 3-Oxoacyl-[acyl-carrier protein] + CO2 + Acyl-carrier protein (R02768, EC 2.3.1.179, 2.3.1.41). Catalysed by 3-oxoacyl-[acyl-carrier-protein] synthase I: fabB; 3-oxoacyl-[acyl-carrier-protein] synthase II: fabF.
* 3-Oxoacyl-[acyl-carrier protein] <=> (3R)-3-Hydroxyacyl-[acyl-carrier protein]. (3R)-3-Hydroxyacyl-[acyl-carrier protein] + NADP+ <=> 3-Oxoacyl-[acyl-carrier protein] + NADPH + H+ (R02767, EC 1.1.1.100). Catalysed by 3-oxoacyl-[acyl-carrier protein] reductase: fabG.
* (3R)-3-Hydroxyacyl-[acyl-carrier protein] <=> trans-2,3-Dehydroacyl-[acyl-carrier protein]. (3R)-3-Hydroxyacyl-[acyl-carrier protein] <=> trans-2,3-Dehydroacyl-[acyl-carrier protein] + H2O (R10208, EC 4.2.1.59). Catalysed by 3-hydroxyacyl-[acyl-carrier protein] dehydratase / trans-2-decenoyl-[acyl-carrier protein] isomerase: fabA; 3-hydroxyacyl-[acyl-carrier-protein] dehydratase: fabZ.
* trans-2,3-Dehydroacyl-[acyl-carrier protein] <=> Acyl-[acyl-carrier protein]. Acyl-[acyl-carrier protein] + NAD+ <=> trans-2,3-Dehydroacyl-[acyl-carrier protein] + NADH + H+ (R01403, EC 1.3.1.9). Catalysed by enoyl-[acyl-carrier protein] reductase I: fabI.
* trans-2,3-Dehydroacyl-[acyl-carrier protein] <=> Acyl-[acyl-carrier protein]. Acyl-[acyl-carrier protein] + NADP+ <=> trans-2,3-Dehydroacyl-[acyl-carrier protein] + NADPH + H+ (R01404, EC 1.3.1.10). Catalysed by enoyl-[acyl-carrier protein] reductase I: fabI.
* Hexadecanoyl-[acp] + Malonyl-[acyl-carrier protein] => 3-Oxostearoyl-[acp]. Hexadecanoyl-[acp] + Malonyl-[acyl-carrier protein] <=> 3-Oxostearoyl-[acp] + Acyl-carrier protein + CO2 (R07762, EC 2.3.1.179, 2.3.1.41). Catalysed by 3-oxoacyl-[acyl-carrier-protein] synthase I: fabB; 3-oxoacyl-[acyl-carrier-protein] synthase II: fabF.
* 3-Oxostearoyl-[acp] <=> (3R)-3-Hydroxyoctadecanoyl-[acyl-carrier protein]. 3-Oxostearoyl-[acp] + NADPH + H+ <=> (3R)-3-Hydroxyoctadecanoyl-[acyl-carrier protein] + NADP+ (R07763, EC 1.1.1.100). Catalysed by 3-oxoacyl-[acyl-carrier protein] reductase: fabG.
* (3R)-3-Hydroxyoctadecanoyl-[acyl-carrier protein] <=> (2E)-Octadecenoyl-[acp]. (3R)-3-Hydroxyoctadecanoyl-[acyl-carrier protein] <=> (2E)-Octadecenoyl-[acp] + H2O (R07764, EC 2.3.1.-, 4.2.1.-). Catalysed by 3-hydroxyacyl-[acyl-carrier-protein] dehydratase: fabZ.
* (2E)-Octadecenoyl-[acp] <=> Octadecanoyl-[acyl-carrier protein]. (2E)-Octadecenoyl-[acp] + NADH + H+ <=> Octadecanoyl-[acyl-carrier protein] + NAD+ (R07765, EC 1.3.1.9). Catalysed by enoyl-[acyl-carrier protein] reductase I: fabI.
* trans-Dec-2-enoyl-[acp] <=> cis-Dec-3-enoyl-[acp] (R07639, EC 5.3.3.14). Catalysed by 3-hydroxyacyl-[acyl-carrier protein] dehydratase / trans-2-decenoyl-[acyl-carrier protein] isomerase: fabA.
* Long-chain fatty acid => Long-chain acyl-CoA. ATP + Long-chain fatty acid + CoA <=> AMP + Diphosphate + Long-chain acyl-CoA (R00390, EC 6.2.1.3). Catalysed by long-chain-fatty-acid---CoA ligase: fadD, ArsFIN_32220.

Other genes on the map
* acpP_1 (ArsFIN_08920): Acyl carrier protein [K02078]
* acpP_2 (ArsFIN_24950): Acyl carrier protein [K02078]

Modules complete in this genome
* beta-Oxidation, acyl-CoA synthesis (M00086)
* Fatty acid biosynthesis, initiation (M00082)
* Fatty acid biosynthesis, elongation (M00083)
